# Protein biosynthesis > mRNA quality control > Exon Junction complex (EJC) > core components > component Y14

Organism: Hordeum vulgare
Source: MapMan bin assignment (PLAZA 5.0)

Genes assigned to this bin (2):
- Horvu_MOREX_1H01G118200
- Horvu_MOREX_5H01G650400

Identifier: 17.3.1.1.3
Parent bin: Protein biosynthesis > mRNA quality control > Exon Junction complex (EJC) > core components
